Cytoskeleton organisation > microtubular network > Kinesin microtubule-based motor protein activities > Kinesin-1-type motor protein
Solanum tuberosum, MapMan bin assignment (Mercator4 v7, UniTato)

Identifier: 20.1.3.1
Parent bin: Cytoskeleton organisation > microtubular network > Kinesin microtubule-based motor protein activities

Genes assigned to this bin (1):
- Soltu.DM.01G038220
